acetate conversion to acetyl-CoA

Organism: Quercus suber
Source: CorkoakCyc enzyme list, placed on PMN pathways by enzyme name (computationally predicted pathway/genome database)

Reactions in order:
1. coenzyme A + acetate + ATP <=> acetyl-CoA + diphosphate + AMP (EC 6.2.1.1; ACETATE--COA-LIGASE-RXN)
   enzyme: acetyl-CoA synthetase (AMP-forming), encoded by LOC111991062, LOC111991063, LOC112007287, LOC111993700, LOC112027345, LOC112034049, LOC112014686, LOC112038082, LOC112039954

Genes (9): LOC111991062, LOC111991063, LOC112007287, LOC111993700, LOC112027345, LOC112034049, LOC112014686, LOC112038082, LOC112039954

Identifier: PWY0-1313
Synonyms: acetic acid conversion to acetyl-CoA
Pathway class: Carboxylic Acid Degradation
Evidence in the reference record: experimental

Summary (from the reference record of this pathway):
This pathway is widely spread, and is found in archaea, bacteria and eukarya.

When halophilic archaebacteria grow on glucose they form acetate which is excreted into the medium. This conversion is catalyzed by the enzyme acetate-CoA ligase (ADP-forming) (see acetate formation from acetyl-CoA II). In stationary phase the cells consume the excreted acetate, in a pathway that involves its conversion back to acetyl-CoA. This reverse reaction is not catalyzed by acetate-CoA ligase (ADP-forming), but by acetyl-CoA synthetase (AMP-forming) [PMID 11409546].

In yeasts, respiratory dissimilation of pyruvate is initiated by its conversion into acetyl-CoA, which occurs either a direct reaction catalyzed by the mitochondrial pyruvate dehydrogenase complex, or via an indirect route, involving pyruvate decarboxylase, acetaldehyde dehydrogenase and acetyl-coenzyme A synthetase [PMID 13522696, 8012582].

Acetate plays multiple roles in the metabolism of Escherichia coli K-12. In the absence of other substrates acetate can serve as a total source of carbon and energy. The acs pathway (named after the acs gene, which encodes acetyl-CoA synthetase (AMP-forming) in this organism) is an inducible pathway that plays a major role in the aerobic utilization of acetate. Mutant strains blocked in the acs pathway grow poorly on acetate. Mutants blocked in both pathways are unable to grow on acetate. Because it is a high-affinity system, the acs pathway is the major scavenger of acetate when extracellular concentrations of it are low. It also enables Escherichia coli to utilize propanoate. Reviewed in Clark, D.P. and John E. Cronan. EcoSal module 3.4.4 [ECOSAL].
